SEMA6B: predicted functional interactions
Reactome functional interaction network. Organism: Homo sapiens.

- SEMA6B has a predicted functional interaction (classifier score) with PLXNA2 (0.95), PLXNA4 (0.91), PLXNB2 (0.92), PLXNB3 (0.90), SEMA5B (0.91), SEMA6C (0.92).